Pathway: Homologous recombination - Protaetiibacter larvae
KEGG pathway lyk03440
Organism: Protaetiibacter larvae (Prokaryotes > Bacteria > Actinomycetota > Protaetiibacter)
Genes are placed on KEGG's reference pathway by orthology. The organism may not use every step.
Class: Genetic Information Processing > Replication and repair

## Genes
  FLP23_02760: single-stranded DNA-binding protein [K03111]
  FLP23_06450: single-stranded DNA-binding protein [K03111]
  recF (FLP23_02865): DNA replication/repair protein RecF [K03629]
  recO (FLP23_07295): DNA repair protein RecO [K03584]
  recR (FLP23_00965): recombination protein RecR [K06187]
  recA (FLP23_07510): recombinase RecA [K03553]
  polA (FLP23_08785): DNA polymerase I [K02335; EC 2.7.7.7]
  ruvA (FLP23_09085): Holliday junction branch migration protein RuvA [K03550]
  ruvB (FLP23_09080): Holliday junction branch migration DNA helicase RuvB [K03551; EC 5.6.2.4]
  ruvC (FLP23_09090): crossover junction endodeoxyribonuclease RuvC [K01159; EC 3.1.21.10]
  FLP23_11820: ATP-dependent DNA helicase RecG [K03655; EC 5.6.2.4]
  dnaE (FLP23_08175): DNA polymerase III subunit alpha [K02337; EC 2.7.7.7]
  FLP23_02855: DNA polymerase III subunit beta [K02338; EC 2.7.7.7]
  FLP23_00970: DNA polymerase III subunit gamma and tau [K02343; EC 2.7.7.7]
  holA (FLP23_07115): DNA polymerase III subunit delta [K02340; EC 2.7.7.7]
  FLP23_00835: DNA polymerase III subunit delta' [K02341; EC 2.7.7.7]
  FLP23_12105: DNA polymerase III subunit epsilon [K02342; EC 2.7.7.7]
  FLP23_05980: 3'-5' exonuclease [K02342; EC 2.7.7.7]
  FLP23_08905: primosomal protein N' [K04066; EC 5.6.2.4]
